A KEGG organism pathway
Organism: Tachyglossus aculeatus (Australian echidna) (Eukaryotes > Animals > Mammals > Monotremata)
Genes are placed on KEGG's reference pathway by orthology. The organism may not use every step.
Only part of this genome's gene assignments is listed here.

[Reaction sequence 1]
Step 1: L-Tryptophan => L-Formylkynurenine. L-Tryptophan + Oxygen <=> L-Formylkynurenine (R00678, EC 1.13.11.11, 1.13.11.52). Catalysed by tryptophan 2,3-dioxygenase: TDO2 (119935574); indoleamine 2,3-dioxygenase: IDO2 (119928289), 119928918.
Step 2: L-Formylkynurenine => L-Kynurenine. L-Formylkynurenine + H2O <=> Formate + L-Kynurenine (R01959, EC 3.5.1.9). Catalysed by arylformamidase: AFMID (119922050).
Step 3: L-Kynurenine => 3-Hydroxy-L-kynurenine. L-Kynurenine + Oxygen + NADPH + H+ <=> 3-Hydroxy-L-kynurenine + NADP+ + H2O (R01960, EC 1.14.13.9). Catalysed by kynurenine 3-monooxygenase: KMO (119941018).
Step 4: 3-Hydroxy-L-kynurenine => 3-Hydroxyanthranilate. 3-Hydroxy-L-kynurenine + H2O <=> 3-Hydroxyanthranilate + L-Alanine (R02668, EC 3.7.1.3). Catalysed by kynureninase: KYNU (119932341).
Step 5: 3-Hydroxyanthranilate => 2-Amino-3-carboxymuconate semialdehyde. 3-Hydroxyanthranilate + Oxygen <=> 2-Amino-3-carboxymuconate semialdehyde (R02665, EC 1.13.11.6). Catalysed by 3-hydroxyanthranilate 3,4-dioxygenase: HAAO (119932330).
Step 6: 2-Amino-3-carboxymuconate semialdehyde => 2-Aminomuconate semialdehyde. 2-Amino-3-carboxymuconate semialdehyde <=> 2-Aminomuconate semialdehyde + CO2 (R04323, EC 4.1.1.45). Catalysed by aminocarboxymuconate-semialdehyde decarboxylase: ACMSD (119932473).
Step 7: 2-Aminomuconate semialdehyde => 2-Aminomuconate. 2-Aminomuconate semialdehyde + NAD+ + H2O <=> 2-Aminomuconate + H+ + NADH (R03889, EC 1.2.1.32). Catalysed by aminomuconate-semialdehyde dehydrogenase: ALDH8A1 (119949184).

[Reaction sequence 2]
Step 1: L-Tryptophan => 5-Hydroxy-L-tryptophan. Tetrahydrobiopterin + L-Tryptophan + Oxygen <=> 5-Hydroxy-L-tryptophan + Dihydrobiopterin + H2O (R01814, EC 1.14.16.4). Catalysed by tryptophan 5-monooxygenase: TPH2 (119936821), TPH1 (119943575).
Step 2: 5-Hydroxy-L-tryptophan => Serotonin. 5-Hydroxy-L-tryptophan <=> Serotonin + CO2 (R02701, EC 4.1.1.28). Catalysed by aromatic-L-amino-acid/L-tryptophan decarboxylase: DDC (119940201).
Step 3: Serotonin => N-Acetylserotonin. Acetyl-CoA + Serotonin <=> CoA + N-Acetylserotonin (R02911, EC 2.3.1.87). Catalysed by arylalkylamine N-acetyltransferase: AANAT (119921970).
Step 4: N-Acetylserotonin => Melatonin. S-Adenosyl-L-methionine + N-Acetylserotonin <=> S-Adenosyl-L-homocysteine + Melatonin (R03130, EC 2.1.1.4). Catalysed by acetylserotonin O-methyltransferase: ASMT (119937811).

[Further reactions]
L-Tryptophan => Tryptamine. L-Tryptophan <=> Tryptamine + CO2 (R00685, EC 4.1.1.105, 4.1.1.28). Catalysed by aromatic-L-amino-acid/L-tryptophan decarboxylase: DDC.
3-Hydroxyanthranilate => Cinnavalininate. 2 3-Hydroxyanthranilate + 4 Oxygen <=> Cinnavalininate + 2 Superoxide + 2 Hydrogen peroxide + 2 H+ (R02670, EC 1.11.1.6). Catalysed by catalase: CAT (119943317).
Indole-3-acetaldehyde => Indole-3-acetate. Indole-3-acetaldehyde + NAD+ + H2O <=> Indole-3-acetate + NADH + H+ (R02678, EC 1.2.1.3). Catalysed by aldehyde dehydrogenase (NAD+): ALDH16A1 (119933241), ALDH3A2 (119939238), 119942005, 119942323, ALDH1B1 (119948081); aldehyde dehydrogenase family 9 member A1: ALDH9A1 (119938311); aldehyde dehydrogenase family 7 member A1: ALDH7A1 (119947963).
L-Tryptophan => Indolepyruvate. L-Tryptophan + H2O + Oxygen <=> Indolepyruvate + Ammonia + Hydrogen peroxide (R00677, EC 1.4.3.2). Catalysed by L-amino-acid oxidase: IL4I1 (119933283).
L-Formylkynurenine => Formylanthranilate. L-Formylkynurenine + H2O <=> Formylanthranilate + L-Alanine (R03936, EC 3.7.1.3). Catalysed by kynureninase: KYNU.
Formylanthranilate => Anthranilate. Formylanthranilate + H2O <=> Formate + Anthranilate (R00988, EC 3.5.1.9). Catalysed by arylformamidase: AFMID.
L-Kynurenine => Anthranilate. L-Kynurenine + H2O <=> Anthranilate + L-Alanine (R00987, EC 3.7.1.3). Catalysed by kynureninase: KYNU.
L-Kynurenine => 4-(2-Aminophenyl)-2,4-dioxobutanoate. L-Kynurenine + 2-Oxoglutarate <=> 4-(2-Aminophenyl)-2,4-dioxobutanoate + L-Glutamate (R01956, EC 2.6.1.7). Catalysed by kynurenine---oxoglutarate transaminase / cysteine-S-conjugate beta-lyase / glutamine---phenylpyruvate transaminase: KYAT3 (119927230); kynurenine/2-aminoadipate aminotransferase: AADAT (119935829).
3-Hydroxy-L-kynurenine => 4-(2-Amino-3-hydroxyphenyl)-2,4-dioxobutanoate. 3-Hydroxy-L-kynurenine + 2-Oxoglutarate <=> 4-(2-Amino-3-hydroxyphenyl)-2,4-dioxobutanoate + L-Glutamate (R04171, EC 2.6.1.7). Catalysed by kynurenine---oxoglutarate transaminase / cysteine-S-conjugate beta-lyase / glutamine---phenylpyruvate transaminase: KYAT3; kynurenine/2-aminoadipate aminotransferase: AADAT.
3-Hydroxykynurenamine => 4,8-Dihydroxyquinoline. 3-Hydroxykynurenamine + Oxygen <=> 4,8-Dihydroxyquinoline + Ammonia + Hydrogen peroxide (R04907, EC 1.4.3.4). Catalysed by monoamine oxidase: MAOA (119939959), 119940154.
2-Oxoadipate => Glutaryl-CoA. 2-Oxoadipate + CoA + NAD+ <=> Glutaryl-CoA + CO2 + NADH + H+ (R01933, EC 1.2.1.-). Catalysed by dihydrolipoyl dehydrogenase: DLD (119920945); 2-oxoglutarate dehydrogenase E2 component (dihydrolipoamide succinyltransferase): DLST (119944678); 2-oxoadipate dehydrogenase E1 component: DHTKD1 (119920935).
Glutaryl-CoA => Crotonoyl-CoA. Glutaryl-CoA + Electron-transferring flavoprotein <=> Crotonoyl-CoA + Reduced electron-transferring flavoprotein + CO2 (R02488, EC 1.3.8.6). Catalysed by glutaryl-CoA dehydrogenase: GCDH (119949563).
Crotonoyl-CoA => (S)-3-Hydroxybutanoyl-CoA. (S)-3-Hydroxybutanoyl-CoA <=> Crotonoyl-CoA + H2O (R03026, EC 4.2.1.17). Catalysed by enoyl-CoA hydratase: ECHS1 (119925727); enoyl-CoA hydratase / 3-hydroxyacyl-CoA dehydrogenase / 3,2-trans-enoyl-CoA isomerase: EHHADH (119926025); enoyl-CoA hydratase / long-chain 3-hydroxyacyl-CoA dehydrogenase: HADHA (119932326).
(S)-3-Hydroxybutanoyl-CoA => Acetoacetyl-CoA. (S)-3-Hydroxybutanoyl-CoA + NAD+ <=> Acetoacetyl-CoA + NADH + H+ (R01975, EC 1.1.1.35). Catalysed by 3-hydroxyacyl-CoA dehydrogenase: HADH (119935704); enoyl-CoA hydratase / 3-hydroxyacyl-CoA dehydrogenase / 3,2-trans-enoyl-CoA isomerase: EHHADH.
Acetoacetyl-CoA => Acetyl-CoA. 2 Acetyl-CoA <=> CoA + Acetoacetyl-CoA (R00238, EC 2.3.1.9). Catalysed by acetyl-CoA C-acetyltransferase: ACAT1 (119941201), ACAT2 (119945210).
5-Hydroxy-L-tryptophan => 5-Hydroxy-N-formylkynurenine. 5-Hydroxy-L-tryptophan + Oxygen <=> 5-Hydroxy-N-formylkynurenine (R02702, EC 1.13.11.52). Catalysed by indoleamine 2,3-dioxygenase: IDO2, 119928918.
5-Hydroxy-N-formylkynurenine => 5-Hydroxykynurenine. 5-Hydroxy-N-formylkynurenine + H2O <=> 5-Hydroxykynurenine + Formate (R04911, EC 3.5.1.9). Catalysed by arylformamidase: AFMID.
5-Hydroxykynurenine => 5-Hydroxykynurenamine. 5-Hydroxykynurenamine + CO2 <=> 5-Hydroxykynurenine (R04909, EC 4.1.1.28). Catalysed by aromatic-L-amino-acid/L-tryptophan decarboxylase: DDC.
5-Hydroxykynurenamine => 4,6-Dihydroxyquinoline. 5-Hydroxykynurenamine + H2O + Oxygen <=> 4,6-Dihydroxyquinoline + Ammonia + Hydrogen peroxide + H2O (R04908, EC 1.4.3.4). Catalysed by monoamine oxidase: MAOA, 119940154.
Serotonin => 5-Hydroxyindoleacetaldehyde. Serotonin + H2O + Oxygen <=> 5-Hydroxyindoleacetaldehyde + Ammonia + Hydrogen peroxide (R02908, EC 1.4.3.4). Catalysed by monoamine oxidase: MAOA, 119940154.
5-Hydroxyindoleacetaldehyde => 5-Hydroxyindoleacetate. 5-Hydroxyindoleacetaldehyde + NAD+ + H2O <=> 5-Hydroxyindoleacetate + H+ + NADH (R04903, EC 1.2.1.3). Catalysed by aldehyde dehydrogenase (NAD+): ALDH16A1, ALDH3A2, 119942005, 119942323, ALDH1B1; aldehyde dehydrogenase family 9 member A1: ALDH9A1; aldehyde dehydrogenase family 7 member A1: ALDH7A1.
5-Hydroxyindoleacetate => 5-Methoxyindoleacetate. S-Adenosyl-L-methionine + 5-Hydroxyindoleacetate <=> S-Adenosyl-L-homocysteine + 5-Methoxyindoleacetate (R04905, EC 2.1.1.4). Catalysed by acetylserotonin O-methyltransferase: ASMT.
5-Hydroxyindoleacetaldehyde => 5-Hydroxyindoleacetate. 5-Hydroxyindoleacetaldehyde + Oxygen + H2O <=> 5-Hydroxyindoleacetate + Hydrogen peroxide (R04904, EC 1.2.3.1). Catalysed by aldehyde oxidase: AOX1 (119930657).
Serotonin => Formyl-5-hydroxykynurenamine. Serotonin + Oxygen <=> Formyl-5-hydroxykynurenamine (R02909, EC 1.13.11.52). Catalysed by indoleamine 2,3-dioxygenase: IDO2, 119928918.
Serotonin => N-Methylserotonin. S-Adenosyl-L-methionine + Serotonin <=> S-Adenosyl-L-homocysteine + N-Methylserotonin (R02910, EC 2.1.1.49). Catalysed by methyltransferase: INMT (119936256).
Melatonin => Formyl-N-acetyl-5-methoxykynurenamine. Melatonin + Oxygen <=> Formyl-N-acetyl-5-methoxykynurenamine (R03628, EC 1.13.11.52). Catalysed by indoleamine 2,3-dioxygenase: IDO2, 119928918.
Melatonin => 6-Hydroxymelatonin. Melatonin + [Reduced NADPH---hemoprotein reductase] + Oxygen <=> 6-Hydroxymelatonin + [Oxidized NADPH---hemoprotein reductase] + H2O (R03629, EC 1.14.14.1). Catalysed by cytochrome P450 family 1 subfamily A1: 119945888; cytochrome P450 family 1 subfamily B1: 119927335.
Tryptamine => Indole-3-acetaldehyde. Tryptamine + H2O + Oxygen <=> Indole-3-acetaldehyde + Ammonia + Hydrogen peroxide (R02173, EC 1.4.3.4). Catalysed by monoamine oxidase: MAOA, 119940154.
Tryptamine => N-Methyltryptamine. S-Adenosyl-L-methionine + Tryptamine <=> S-Adenosyl-L-homocysteine + N-Methyltryptamine (R02174, EC 2.1.1.49). Catalysed by methyltransferase: INMT.

Name of this pathway: Tryptophan metabolism - Tachyglossus aculeatus (Australian echidna)
KEGG pathway tacu00380
Class: Metabolism > Amino acid metabolism

[Modules complete in this genome]
Melatonin biosynthesis, animals, tryptophan => serotonin => melatonin (M00037)
Tryptophan metabolism, tryptophan => kynurenine => 2-aminomuconate (M00038)
NAD biosynthesis, tryptophan => quinolinate => NAD (M00912)
